Cellular respiration > oxidative phosphorylation > NADH dehydrogenase complex > non-core modules > alpha subcomplex > component NDUFA1/MWFE
Spirodela polyrhiza, MapMan bin assignment (MapMan store resource 545)

Identifier: 2.4.1.4.1.1
Parent bin: Cellular respiration > oxidative phosphorylation > NADH dehydrogenase complex > non-core modules > alpha subcomplex

Genes assigned to this bin (1):
- spipo22g0023300
